EMBL GEMs Brochothrix campestris FSL F6 1037: Cell Envelope Biosynthesis
Organism: Brochothrix campestris FSL F6 1037
25 reactions and 20 genes.
The model file names no subsystems; reactions are grouped by the subsystem or pathway that their identifiers have in BiGG, VMH, KEGG or MetaCyc, so a group may be only a fragment of its pathway.

- 2 D-Alanine + ATP ⇌ ADP + D-Alanyl-D-alanine + H+ + Phosphate in the cytosol. D-alanine-D-alanine ligase (reversible) (EC 6.3.2.4), encoded by WP_035314152.1.
- D-Alanyl-D-alanine + ATP + UDP-N-acetylmuramoyl-L-alanyl-D-gamma-glutamyl-meso-2,6-diaminopimelate → ADP + H+ + Phosphate + UDP-N-acetylmuramoyl-L-alanyl-D-glutamyl-meso-2,6-diaminopimeloyl-D-alanyl-D-alanine in the cytosol. UDP-N-acetylmuramoyl-L-alanyl-D-glutamyl-meso-2,6-diaminopimeloyl-D-alanyl-D-alanine synthetase (EC 6.3.2.10), encoded by WP_084038582.1.
- Undecaprenyl phosphate + UDP-N-acetylmuramoyl-L-alanyl-D-glutamyl-meso-2,6-diaminopimeloyl-D-alanyl-D-alanine → Undecaprenyl-diphospho-N-acetylmuramoyl-L-alanyl-D-glutamyl-meso-2,6-diaminopimeloyl-D-alanyl-D-alanine + UMP in the cytosol. Phospho-N-acetylmuramoyl-pentapeptide-transferase (meso-2,6-diaminopimelate) (EC 2.7.8.13), encoded by WP_035313342.1.
- UDP-N-acetyl-D-glucosamine + Undecaprenyl-diphospho-N-acetylmuramoyl-L-alanyl-D-glutamyl-meso-2,6-diaminopimeloyl-D-alanyl-D-alanine → H+ + Undecaprenyl-diphospho-N-acetylmuramoyl-(N-acetylglucosamine)-L-ala-D-glu-meso-2,6-diaminopimeloyl-D-ala-D-ala + UDP in the cytosol. UDP-N-acetylglucosamine-N-acetylmuramyl-(pentapeptide)pyrophosphoryl-undecaprenol N-acetylglucosamine transferase (EC 2.4.1.227), encoded by WP_035313338.1.
- Undecaprenyl-diphospho-N-acetylmuramoyl-(N-acetylglucosamine)-L-ala-D-glu-meso-2,6-diaminopimeloyl-D-ala-D-ala [cytosol] ⇌ Undecaprenyl-diphospho-N-acetylmuramoyl-(N-acetylglucosamine)-L-ala-D-glu-meso-2,6-diaminopimeloyl-D-ala-D-ala [extracellular space]. PBP substrate translocator, no gene assigned.
- Two linked disacharide pentapeptide murein units (uncrosslinked, middle of chain) + Undecaprenyl-diphospho-N-acetylmuramoyl-(N-acetylglucosamine)-L-ala-D-glu-meso-2,6-diaminopimeloyl-D-ala-D-ala → H+ + Three linked disacharide pentapeptide murein units (uncrosslinked, middle of chain) + Undecaprenyl diphosphate in the extracellular space. Murein polymerizing transglycosylase 2 (three linked units), encoded by WP_051456978.1.
- Three linked disacharide pentapeptide murein units (uncrosslinked, middle of chain) → 2 D-Alanine + Three disacharide linked murein units (pentapeptide crosslinked tetrapeptide (A2pm->D-ala) tetrapeptide corsslinked tetrapeptide (A2pm->D-ala)) (middle of chain) in the extracellular space. Murein crosslinking transpeptidase 1A:(A2pm->D-ala) (periplasm), encoded by WP_051456978.1.
- 2 Undecaprenyl-diphospho-N-acetylmuramoyl-(N-acetylglucosamine)-L-ala-D-glu-meso-2,6-diaminopimeloyl-D-ala-D-ala → 2 H+ + Two linked disacharide pentapeptide murein units (uncrosslinked, middle of chain) + 2 Undecaprenyl diphosphate in the extracellular space. Murein polymerizing transglycosylase, encoded by WP_051456978.1.
- Two linked disacharide pentapeptide murein units (uncrosslinked, middle of chain) → D-Alanine + Two disacharide linked murein units, pentapeptide crosslinked tetrapeptide (A2pm->D-ala) (middle of chain) in the extracellular space. Murein crosslinking transpeptidase 1A:(A2pm->D-ala) (periplasm), encoded by WP_051456978.1.
- Two linked disacharide pentapeptide murein units (uncrosslinked, middle of chain) → D-Alanyl-D-alanine + Two disacharide linked murein units, pentapeptide corsslinked tripeptide (A2pm->A2pm) (middle of chain) in the extracellular space. Murein crosslinking transpeptidase 1B:(A2pm->A2pm) (periplasm), encoded by WP_051456978.1.
- Ethanolamine → Acetaldehyde + Ammonium in the cytosol. Ethanolamine ammonia-lyase (EC 4.3.1.7), encoded by WP_035315241.1 and WP_035315242.1.
- ATP [cytosol] + CoA [cytosol] + H+ [periplasm] + Hexadecenoate (n-C16:1) [periplasm] → AMP [cytosol] + H+ [cytosol] + Hexadecenoyl-CoA (n-C16:1CoA) [cytosol] + Diphosphate [cytosol]. Fatty-acid-CoA ligase (hexadecenoate transport via vectoral Co-A coupling), no gene assigned.
- H2O + Hexadecenoyl-CoA (n-C16:1CoA) → CoA + H+ + Hexadecenoate (n-C16:1) in the cytosol. Fatty-acid-CoA thioesterase (hexadecenoate), encoded by WP_035313483.1.
- Acetyl-CoA + D-Glucosamine 1-phosphate → N-Acetyl-D-glucosamine 1-phosphate + CoA + H+ in the cytosol. Glucosamine-1-phosphate N-acetyltransferase (EC 2.3.1.157), encoded by WP_035315462.1.
- N-Acetyl-D-glucosamine 1-phosphate + H+ + UTP → Diphosphate + UDP-N-acetyl-D-glucosamine in the cytosol. UDP-N-acetylglucosamine diphosphorylase (EC 2.7.7.23), encoded by WP_035315462.1.
- Phosphoenolpyruvate + UDP-N-acetyl-D-glucosamine → Phosphate + UDP-N-acetyl-3-O-(1-carboxyvinyl)-D-glucosamine in the cytosol. UDP-N-acetylglucosamine 1-carboxyvinyltransferase (EC 2.5.1.7), encoded by WP_035314397.1 or WP_035314426.1.
- H+ + NADPH + UDP-N-acetyl-3-O-(1-carboxyvinyl)-D-glucosamine → NADP+ + UDP-N-acetylmuramate in the cytosol. UDP-N-acetylenolpyruvoylglucosamine reductase (EC 1.3.1.98), encoded by WP_051456760.1.
- L-Alanine + ATP + UDP-N-acetylmuramate → ADP + H+ + Phosphate + UDP-N-acetylmuramoyl-L-alanine in the cytosol. UDP-N-acetylmuramoyl-L-alanine synthetase (EC 6.3.2.8), encoded by WP_035315610.1.
- ATP + D-Glutamate + UDP-N-acetylmuramoyl-L-alanine → ADP + H+ + Phosphate + UDP-N-acetylmuramoyl-L-alanyl-D-glutamate in the cytosol. UDP-N-acetylmuramoyl-L-alanyl-D-glutamate synthetase (EC 6.3.2.9), encoded by WP_035313340.1.
- Meso-2,6-Diaminoheptanedioate + ATP + UDP-N-acetylmuramoyl-L-alanyl-D-glutamate → ADP + H+ + Phosphate + UDP-N-acetylmuramoyl-L-alanyl-D-gamma-glutamyl-meso-2,6-diaminopimelate in the cytosol. UDP-N-acetylmuramoyl-L-alanyl-D-glutamyl-meso-2,6-diaminopimelate synthetase (EC 6.3.2.13), encoded by WP_035313344.1.
- D-Glucose 1-phosphate + H+ + UTP → Diphosphate + UDPglucose in the cytosol. UTP-glucose-1-phosphate uridylyltransferase (irreversible) (EC 2.7.7.9), encoded by WP_035315107.1.
- D-Fructose 6-phosphate + L-Glutamine → D-Glucosamine 6-phosphate + L-Glutamate in the cytosol. Glutamine-fructose-6-phosphate transaminase (EC 2.6.1.16), encoded by WP_051457023.1.
- D-Glucosamine 1-phosphate ⇌ D-Glucosamine 6-phosphate in the cytosol. Phosphoglucosamine mutase (EC 5.4.2.10), encoded by WP_035314909.1.
- H2O + 1D-myo-Inositol 1-phosphate → Myo-Inositol + Phosphate in the cytosol. Myo-inositol 1-phosphatase (EC 3.1.3.25), encoded by WP_051456820.1.
- H2O + Undecaprenyl diphosphate → H+ + Phosphate + Undecaprenyl phosphate in the cytosol. Undecaprenyl-diphosphatase, encoded by WP_035315035.1.